EMBL GEMs Arthrobacter alpinus ERGS4 06: Transport, Outer Membrane Porin
Organism: Arthrobacter alpinus ERGS4 06
52 reactions and 1 gene.
The model file names no subsystems; reactions are grouped by the subsystem or pathway that their identifiers have in BiGG, VMH, KEGG or MetaCyc, so a group may be only a fragment of its pathway.

reaction | equation | compartment | EC | gene rule | PMID
3hoxpactex: 3 hydroxyphenylacetic acid transport via diffusion extracellular to periplasm | 3 Hydroxyphenylacetic acid [extracellular space] <-> 3 Hydroxyphenylacetic acid [periplasm] | several | - | WP_082633983.1 | -
ALAtex: L-alanine transport via diffusion (extracellular to periplasm) | L-Alanine [extracellular space] <-> L-Alanine [periplasm] | several | - | - | -
ANHGMtex: GlcNAc-anhMurNAc transport via diffusion (extracellular to periplasm) | N-Acetyl-D-glucosamine(anhydrous)N-Acetylmuramic acid [extracellular space] <-> N-Acetyl-D-glucosamine(anhydrous)N-Acetylmuramic acid [periplasm] | several | - | - | -
ASNtex: L-asparagine transport via diffusion (extracellular to periplasm) | L-Asparagine [extracellular space] <-> L-Asparagine [periplasm] | several | - | - | -
ASO3tex: Arsenite transport via diffusion (extracellular to periplasm) | Arsenite [extracellular space] <-> Arsenite [periplasm] | several | - | - | -
ASPtex: L-aspartate transport via diffusion (extracellular to periplasm) | L-Aspartate [extracellular space] <-> L-Aspartate [periplasm] | several | - | - | -
BALAtex: Beta-alanine transport via diffusion (extracellular to periplasm) | Beta-Alanine [extracellular space] <-> Beta-Alanine [periplasm] | several | - | - | -
CD2tex: Cadmium (Cd+2) transport via diffusion (extracellular to periplasm) | Cadmium [extracellular space] <-> Cadmium [periplasm] | several | - | - | -
CGLYtex: L-Cysteinylglycine transport via diffusion (extracellular to periplasm) | Cys-Gly [extracellular space] <-> Cys-Gly [periplasm] | several | - | - | -
CITtex: Citrate transport via diffusion (extracellular to periplasm) | Citrate [extracellular space] <-> Citrate [periplasm] | several | - | - | -
CLBtex: Cellobiose transport transport via diffusion extracellular to periplasm | Cellobiose [extracellular space] <-> Cellobiose [periplasm] | several | - | WP_082633983.1 | -
CLBtpp: Cellobiose transport via permease | Cellobiose [periplasm] -> Cellobiose [cytosol] | several | - | - | -
COBALT2tex: Cobalt (Co+2) transport via diffusion (extracellular to periplasm) | Co2+ [extracellular space] <-> Co2+ [periplasm] | several | - | - | -
CRNtex: L-carnitine transport via diffusion (extracellular to periplasm) | L-Carnitine [extracellular space] <-> L-Carnitine [periplasm] | several | - | - | -
CYStex: L-cysteine transport via diffusion (extracellular to periplasm) | L-Cysteine [extracellular space] <-> L-Cysteine [periplasm] | several | - | - | -
DARBtex: D-arabinose transport via diffusion (extracellular to periplasm) | D Arabinose [extracellular space] <-> D Arabinose [periplasm] | several | - | WP_082633983.1 | -
DCAtex: Decanoate transport via diffusion (extracellular to periplasm) | Decanoate (n-C10:0) [extracellular space] <-> Decanoate (n-C10:0) [periplasm] | several | - | - | -
D_LACtex: D-lactate transport via diffusion (extracellular to periplasm) | D-Lactate [extracellular space] <-> D-Lactate [periplasm] | several | - | - | -
DSERtex: D-serine transport via diffusion (extracellular to periplasm) | D-Serine [extracellular space] <-> D-Serine [periplasm] | several | - | - | -
FE2tex: Iron (II) transport via diffusion (extracellular to periplasm) | Fe2+ [extracellular space] <-> Fe2+ [periplasm] | several | - | - | -
FUMtex: Fumarate transport via diffusion (extracellular to periplasm) | Fumarate [extracellular space] <-> Fumarate [periplasm] | several | - | - | -
GALBDtex: Beta D-galactose transport via diffusion (extracellular to periplasm) | Beta D-Galactose [extracellular space] <-> Beta D-Galactose [periplasm] | several | - | - | -
GALCTNLtex: L-galactonate transport via diffusion (extracellular to periplasm) | L-Galactonate [extracellular space] <-> L-Galactonate [periplasm] | several | - | - | -
GLNtex: L-glutamine transport via diffusion (extracellular to periplasm) | L-Glutamine [extracellular space] <-> L-Glutamine [periplasm] | several | - | - | -
GLYBtex: Glycine betaine transport via diffusion (extracellular to periplasm) | Glycine betaine [extracellular space] <-> Glycine betaine [periplasm] | several | - | - | -
GLYCtex: Glycerol transport via diffusion (extracellular to periplasm) | Glycerol [extracellular space] <-> Glycerol [periplasm] | several | - | - | -
GLYtex: Glycine transport via diffusion (extracellular to periplasm) | Glycine [extracellular space] <-> Glycine [periplasm] | several | - | - | -
H2Otex: H2O transport via diffusion (extracellular to periplasm) | H2O [extracellular space] <-> H2O [periplasm] | several | - | none (spontaneous) | -
HIStex: L-histidine transport via diffusion (extracellular to periplasm) | L-Histidine [extracellular space] <-> L-Histidine [periplasm] | several | - | - | -
HXAtex: Hexanoate transport via diffusion (extracellular to periplasm) | Hexanoate (n-C6:0) [extracellular space] <-> Hexanoate (n-C6:0) [periplasm] | several | - | - | -
ILEtex: L-isoleucine transport via diffusion (extracellular to periplasm) | L-Isoleucine [extracellular space] <-> L-Isoleucine [periplasm] | several | - | - | -
LEUtex: L-leucine transport via diffusion (extracellular to periplasm) | L-Leucine [extracellular space] <-> L-Leucine [periplasm] | several | - | - | -
L_LACtex: L-lactate transport via diffusion (extracellular to periplasm) | L-Lactate [extracellular space] <-> L-Lactate [periplasm] | several | - | - | -
MELIBtex: Melibiose transport via diffusion (extracellular to periplasm) | Melibiose [extracellular space] <-> Melibiose [periplasm] | several | - | - | -
MG2tex: Magnesium (Mg+2) transport via diffusion (extracellular to periplasm) | Magnesium [extracellular space] <-> Magnesium [periplasm] | several | - | - | -
MNLtex: Mannitol transport via diffusion (extracellular to periplasm) | D-Mannitol [extracellular space] <-> D-Mannitol [periplasm] | several | - | - | -
NH4tex: Ammonia transport via diffusion (extracellular to periplasm) | Ammonium [extracellular space] <-> Ammonium [periplasm] | several | - | none (spontaneous) | -
NI2tex: Nickel transport via diffusion (extracellular to periplasm) | Nickel [extracellular space] <-> Nickel [periplasm] | several | - | - | -
NOtex: Nitric oxide transport via diffusion (extracellular to periplasm) | Nitric oxide [extracellular space] <-> Nitric oxide [periplasm] | several | - | - | -
OCTAtex: Octanoate transport via diffusion (extracellular to periplasm) | Octanoate (n-C8:0) [extracellular space] <-> Octanoate (n-C8:0) [periplasm] | several | - | - | -
PACALDtex: Phenethylacetaldehyde transport via diffusion (extracellular to periplasm) | Phenylacetaldehyde [extracellular space] <-> Phenylacetaldehyde [periplasm] | several | - | - | -
PPAtex: Propionate transport via diffusion | Propionate (n-C3:0) [extracellular space] <-> Propionate (n-C3:0) [periplasm] | several | - | - | -
PROGLYtex: L-Prolinylglycine transport via diffusion (extracellular to periplasm) | L-Prolinylglycine [extracellular space] <-> L-Prolinylglycine [periplasm] | several | - | - | -
PROtex: L-proline transport via diffusion (extracellular to periplasm) | L-Proline [extracellular space] <-> L-Proline [periplasm] | several | - | - | -
PTRCtex: Putrescine transport via diffusion (extracellular to periplasm) | Putrescine [extracellular space] <-> Putrescine [periplasm] | several | - | - | -
RAFFtex: Raffinose transport transport via diffusion extracellular to periplasm | Raffinose [extracellular space] <-> Raffinose [periplasm] | several | - | WP_082633983.1 | -
RIBtex: Ribose transport via diffusion (extracellular to periplasm) | D-Ribose [extracellular space] <-> D-Ribose [periplasm] | several | - | - | -
SKMtex: Shikimate transport via diffusion (extracellular to periplasm) | Shikimate [extracellular space] <-> Shikimate [periplasm] | several | - | - | -
THRtex: L-threonine transport via diffusion (extracellular to periplasm) | L-Threonine [extracellular space] <-> L-Threonine [periplasm] | several | - | - | -
URAtex: Uracil transport via diffusion (extracellular to periplasm) | Uracil [extracellular space] <-> Uracil [periplasm] | several | - | - | -
VALtex: L-valine transport via diffusion (extracellular to periplasm) | L-Valine [extracellular space] <-> L-Valine [periplasm] | several | - | - | -
Zn2tex: Zinc (Zn+2) transport via diffusion (extracellular to periplasm) | Zinc [extracellular space] <-> Zinc [periplasm] | several | - | - | -